CVL1
Organism: Arabidopsis thaliana

Ligands in cell-cell communication lists:
CLE45 (CLAVATA3/ESR (CLE)-related protein 45): listed by PlantPhoneDB; from STRING